Organism: Candidatus Bathyarchaeum, genome GCA_020344315.1 (Other_Archaea); 3 of 14 orthologous groups of one pathway present.

- GlnS, Glutamyl-tRNA synthetase (COG0008; EC 6.1.1.17): JSW14_02455 (UCC58793.1, 582 aa)
  tRNA(Glu) + L-glutamate + ATP = L-glutamyl-tRNA(Glu) + AMP + diphosphate
- HemA, Glutamyl-tRNA reductase (COG0373; EC 1.2.1.70): JSW14_01615 (UCC58643.1, 579 aa)
  (S)-4-amino-5-oxopentanoate + tRNA(Glu) + NADP(+) = L-glutamyl-tRNA(Glu) + NADPH + H(+)
- HemN, Coproporphyrinogen III oxidase, SAM-dependent (COG0635; EC 1.3.98.3): JSW14_01485 (UCC58618.1, 428 aa), JSW14_03295 (UCC58938.1, 435 aa)
  coproporphyrinogen III + 2 S-adenosyl-L-methionine = protoporphyrinogen IX + 2 5'-deoxyadenosine + 2 L-methionine + 2 CO2
Not found in this genome: HemL (COG0001), HemB (COG0113), HemC (COG0181), HemD (COG1587), HemE (COG0407), HemF (COG0408), FldA (COG0716), HemY (COG1232), HemJ (COG1981), HemH (COG0276), CysG2 (COG1648)

Pathway or system: Heme biosynthesis.
